Peptidoglycan recycling in Kosakonia quasisacchari

Class: Cell wall biogenesis. Proteins placed by automatic annotation (unreviewed entries).

Member: N-acetylglucosamine kinase (EC 2.7.1.59). Genes: nagK (E0L21_17795, A0A4R0GY25)
  N-acetyl-D-glucosamine + ATP = N-acetyl-D-glucosamine 6-phosphate + ADP + H(+) [RHEA:17417]
Member: anhydro-N-acetylmuramic acid kinase (EC 2.7.1.170). Genes: anmK (E0L21_19125, A0A4R0GTL4)
  1,6-anhydro-N-acetyl-beta-muramate + ATP + H2O = N-acetyl-D-muramate 6-phosphate + ADP + H(+) [RHEA:24952]
Member: N-acetylmuramic acid 6-phosphate etherase (EC 4.2.1.126). Genes: murQ (E0L21_20555, A0A4R0GWD5)
  N-acetyl-D-muramate 6-phosphate + H2O = N-acetyl-D-glucosamine 6-phosphate + (R)-lactate [RHEA:26410]
Member: UDP-N-acetylmuramate L-alanyl-gamma-D-glutamyl-meso-2,6-diaminoheptanedioate ligase (EC 6.3.2.45). Genes: mpl (E0L21_05030, A0A4R0I150)
  UDP-N-acetyl-alpha-D-muramate + L-alanyl-gamma-D-glutamyl-meso-2,6-diaminopimelate + ATP = UDP-N-acetyl-alpha-D-muramoyl-L-alanyl-gamma-D-glutamyl-meso-2,6-diaminopimelate + ADP + phosphate + H(+) [RHEA:29563]
Other members. Genes: nagZ (E0L21_17735, A0A4V2LXW7)
